Cellulose degradation in Metschnikowia aff. pulcherrima

Class: Glycan metabolism. Proteins placed by automatic annotation (unreviewed entries).

Other members. Genes: MPUL0A02010 (METSCH_A02010, A0A4P6XFZ7), MPUL0B05690 (METSCH_B05690, A0A4P6XJC0), MPUL0C03180 (METSCH_C03180, A0A4P6XLT2)
